Pyridoxal 5'-phosphate salvage in Acinetobacter pittii PHEA-2

Class: Cofactor metabolism. Proteins placed by automatic annotation (unreviewed entries).

Sub-pathway: pyridoxal 5'-phosphate from pyridoxine 5'-phosphate
Step 1 of 1: pyridoxal 5'-phosphate synthase (EC 1.4.3.5). Genes: pdxH (BDGL_002786, F0KHB1)
  pyridoxine 5'-phosphate + O2 = pyridoxal 5'-phosphate + H2O2 [RHEA:15149]
  pyridoxamine 5'-phosphate + O2 + H2O = pyridoxal 5'-phosphate + H2O2 + NH4(+) [RHEA:15817]
